Organism: Streptomyces klenkii. Proteins placed by automatic annotation (unreviewed entries).

Sub-pathway: UMP from uracil
Step 1 of 1: uracil phosphoribosyltransferase (EC 2.4.2.9). Genes: upp (D7231_11940, A0A3B0BQ36)
  UMP + diphosphate = 5-phospho-alpha-D-ribose 1-diphosphate + uracil [RHEA:13017]

Pathway: UMP biosynthesis via salvage pathway (pyrimidine metabolism) in Streptomyces klenkii.
